4 hydroxyphenylacetate catabolism in Bradyrhizobium lablabi GAS499
Subsystem of EMBL GEMs Bradyrhizobium lablabi GAS499, a genome-scale metabolic model of Bradyrhizobium lablabi GAS499. It holds 8 reactions and 8 genes.
The model file names no subsystems; reactions are grouped by the subsystem or pathway that their identifiers have in BiGG, VMH, KEGG or MetaCyc, so a group may be only a fragment of its pathway.

1. 4 hydroxyphenylacetate 3 monooxygenase FADH2, EC 1.14.14.9
   FADH2 + O2 + 4-Hydroxyphenylacetate -> FAD + H2O + 3-4-Dihydroxyphenylacetate  (cytosol)
   Genes: WP_079537058.1 or WP_079543402.1

2. 3 4 dihydroxyphenylacetate 2 3 dioxygenase, EC 1.13.11.15
   O2 + 3-4-Dihydroxyphenylacetate -> H+ + 2-Hydroxy-5-carboxymethylmuconate-Semialdehyde  (cytosol)

3. 4 carboxy 2 hydroxymuconate 6 semialdehyde dehydrogenase, EC 1.2.1.60
   H2O + NAD+ + 2-Hydroxy-5-carboxymethylmuconate-Semialdehyde -> 2 H+ + NADH + 5-Carboxymethyl-2-hydroxymuconate  (cytosol)
   Genes: WP_079537481.1

4. 5 carboxymethyl 2 hydroxymuconate delta isomerase, EC 5.3.3.10
   5-Carboxymethyl-2-hydroxymuconate -> 5-Carboxy-2-oxohept-3-enedioate  (cytosol)
   Genes: WP_079537480.1

5. 5 carboxy 2 oxohept 3 enedioate decarboxylation
   H+ + 5-Carboxy-2-oxohept-3-enedioate -> CO2 + 2-Hydroxyhepta-2-4-dienedioate  (cytosol)
   Genes: WP_079545303.1

6. 2hh24dd hydratase
   H2O + 2-Hydroxyhepta-2-4-dienedioate -> 4-Hydroxy-2-ketopimelate  (cytosol)
   Genes: WP_079537479.1

7. 4h2kpi Lyase, EC 4.1.2.52
   4-Hydroxy-2-ketopimelate -> Pyruvate + Succinic semialdehyde  (cytosol)
   Genes: WP_079537473.1

8. 4 hydroxyphenylacetate 3 monooxygenase nadh, EC 1.14.14.9
   H+ + NADH + O2 + 4-Hydroxyphenylacetate -> H2O + NAD+ + 3-4-Dihydroxyphenylacetate  (cytosol)
   Genes: WP_079537058.1 or WP_079542797.1 or WP_079543402.1 or (WP_079537058.1 and WP_079542797.1)